Lipoprotein metabolism

Organism: Bos taurus
Source: Reactome R-BTA-174824; GO: plasma lipoprotein particle organization (GO:0071827)

Inferred computationally, by protein orthology, from the curated human pathway; names of forms and residue numbers follow that pathway's proteins.

Parent pathway: Transport of small molecules
Contains the pathways:
- Plasma lipoprotein remodeling
- Plasma lipoprotein assembly
- Plasma lipoprotein clearance

Participating genes (sub-pathways included) (59): A0A3Q1M1X5, A0A3Q1M833, A0A3Q1M988, A0A3Q1MPP4, A0A3Q1MUD4, ABCA1, ALB, AMN, ANGPTL3, ANGPTL4, ANGPTL8, AP2A1, AP2A2, AP2B1, AP2M1, AP2S1, APOA1, APOA2, APOA4, APOA5, APOB, APOC2, APOC3, APOE, BMP1, CES3, CLTA, CLTC, CUBN, FURIN, LCAT, LDLR, LDLRAP1, LIPC, LIPG, LMF1, LMF2, LPL, MTTP, MYLIP, NCEH1, NPC1, NPC2, NR1H2, NR1H3, P4HB, PCSK5, PCSK6, PLTP, PRKACA, RPS27A, SAR1B, SCARB1, SOAT1, SOAT2, UBA52, UBB, UBC, ZDHHC8